MapMan bin: Protein biosynthesis > organelle machinery > mitochondrial ribosome > large ribosomal subunit proteome > component mtRPL17
Species: Carica papaya
Database: MapMan bin assignment (PLAZA 5.0)
Identifier: 17.7.1.1.16
Parent bin: Protein biosynthesis > organelle machinery > mitochondrial ribosome > large ribosomal subunit proteome

Genes assigned to this bin (1):
- Cpa.g.sc42.118
